A KEGG organism pathway
Organism: Desulfohalobium retbaense (Prokaryotes > Bacteria > Thermodesulfobacteriota > Desulfohalobium)
The steps and any description are KEGG's general ones. This genome's genes are matched to them by orthology.

[Reactions]
UDP-alpha-D-galactose <=> UDP-glucose. UDP-glucose <=> UDP-alpha-D-galactose (R00291, EC 5.1.3.2). Catalysed by UDP-glucose 4-epimerase: Dret_1573.
D-Tagatose 6-phosphate <=> D-Tagatose 1,6-bisphosphate. D-Tagatose 6-phosphate + ATP <=> D-Tagatose 1,6-bisphosphate + ADP (R03236, EC 2.7.1.11). Catalysed by 6-phosphofructokinase 1: Dret_2114.
D-Tagatose 6-phosphate <=> D-Tagatose 1,6-bisphosphate. CTP + D-Tagatose 6-phosphate <=> CDP + D-Tagatose 1,6-bisphosphate (R03237, EC 2.7.1.11). Catalysed by 6-phosphofructokinase 1: Dret_2114.
D-Tagatose 6-phosphate <=> D-Tagatose 1,6-bisphosphate. UTP + D-Tagatose 6-phosphate <=> UDP + D-Tagatose 1,6-bisphosphate (R03238, EC 2.7.1.11). Catalysed by 6-phosphofructokinase 1: Dret_2114.
D-Tagatose 6-phosphate <=> D-Tagatose 1,6-bisphosphate. ITP + D-Tagatose 6-phosphate <=> IDP + D-Tagatose 1,6-bisphosphate (R03239, EC 2.7.1.11). Catalysed by 6-phosphofructokinase 1: Dret_2114.
alpha-D-Glucose <=> alpha-D-Glucose 6-phosphate. ATP + alpha-D-Glucose <=> ADP + alpha-D-Glucose 6-phosphate (R01786, EC 2.7.1.2). Catalysed by glucokinase: Dret_0813.
D-Glucose 1-phosphate <=> UDP-glucose. UTP + D-Glucose 1-phosphate <=> Diphosphate + UDP-glucose (R00289, EC 2.7.7.9). Catalysed by UTP--glucose-1-phosphate uridylyltransferase: Dret_1722, Dret_1572.
D-Glucose 1-phosphate <=> alpha-D-Glucose 6-phosphate (R00959, EC 5.4.2.2). Catalysed by phosphoglucomutase: Dret_1330; phosphomannomutase / phosphoglucomutase: Dret_0485.

[Compounds on the reference map, across all species]
UDP-glucose; D-Glucose; UDP-alpha-D-galactose; D-Fructose 6-phosphate; Sucrose; D-Fructose; D-Glucose 1-phosphate; Glycerone phosphate; Glycerol; D-Glyceraldehyde 3-phosphate; D-Galactose; myo-Inositol; D-Mannose; Lactose; alpha-D-Glucose; alpha-D-Galactose 1-phosphate; Raffinose; D-Glyceraldehyde; alpha-D-Glucose 6-phosphate; D-Sorbitol; D-Tagatose; D-Galactonate; alpha-D-Galactose; D-Tagatose 6-phosphate; D-Galactose 6-phosphate; N-Acetyl-D-galactosamine; 2-Dehydro-3-deoxy-D-galactonate; alpha-D-Galactosyl-(1->3)-1D-myo-inositol; 2-Dehydro-3-deoxy-6-phospho-D-galactonate; Stachyose; Galactitol; D-Galactosamine; D-Galactono-1,5-lactone; D-Galactono-1,4-lactone; UDP-alpha-D-galactofuranose; D-Tagatose 1,6-bisphosphate; Lactose 6'-phosphate; Melibiitol; Epimelibiose; 3-beta-D-Galactosyl-sn-glycerol; Melibiose; D-Gal alpha 1->6D-Gal alpha 1->6D-Glucose; Galactan; Galactitol 1-phosphate; N-Acetyl-D-galactosamine 6-phosphate; D-Galactosamine 6-phosphate

The pathway described above: Galactose metabolism - Desulfohalobium retbaense
KEGG pathway drt00052
Class: Metabolism > Carbohydrate metabolism

[Related pathways]
Glycolysis / Gluconeogenesis; Pentose phosphate pathway; Pentose and glucuronate interconversions; Fructose and mannose metabolism; Amino sugar and nucleotide sugar metabolism
